# Protein biosynthesis > organelle machinery > plastidial ribosome > large ribosomal subunit proteome > component psRPL13

Organism: Chara braunii
Source: MapMan bin assignment (PLAZA 5.0)

Genes assigned to this bin (1):
- CBR_g88534

Identifier: 17.7.2.1.11
Parent bin: Protein biosynthesis > organelle machinery > plastidial ribosome > large ribosomal subunit proteome
